A KEGG organism pathway
Organism: Prevotella bivia (Prokaryotes > Bacteria > Bacteroidota > Prevotella)
Derived from the reference map by orthology, which does not show that the pathway is active here.

[Reaction sequence 1 (genes listed for only part of it)]
(1) D-Galactose <=> alpha-D-Galactose (R10619, EC 5.1.3.3). Catalysed by aldose 1-epimerase: QP022_04230.
(2) alpha-D-Galactose => alpha-D-Galactose 1-phosphate. ATP + alpha-D-Galactose <=> ADP + alpha-D-Galactose 1-phosphate (R01092, EC 2.7.1.6). Catalysed by galactokinase: galK (QP022_04240).
(3) alpha-D-Galactose 1-phosphate + UDP-glucose <=> UDP-alpha-D-galactose + D-Glucose 1-phosphate. Reaction R00955. No gene is listed for this step.
(4) UDP-alpha-D-galactose <=> UDP-glucose. UDP-glucose <=> UDP-alpha-D-galactose (R00291, EC 5.1.3.2). Catalysed by UDP-glucose 4-epimerase: QP022_01240, galE (QP022_07045).

[Further reactions]
D-Tagatose 6-phosphate <=> D-Tagatose 1,6-bisphosphate. D-Tagatose 6-phosphate + ATP <=> D-Tagatose 1,6-bisphosphate + ADP (R03236, EC 2.7.1.11). Catalysed by 6-phosphofructokinase 1: pfkA (QP022_07030).
D-Tagatose 6-phosphate <=> D-Tagatose 1,6-bisphosphate. CTP + D-Tagatose 6-phosphate <=> CDP + D-Tagatose 1,6-bisphosphate (R03237, EC 2.7.1.11). Catalysed by 6-phosphofructokinase 1: pfkA.
D-Tagatose 6-phosphate <=> D-Tagatose 1,6-bisphosphate. UTP + D-Tagatose 6-phosphate <=> UDP + D-Tagatose 1,6-bisphosphate (R03238, EC 2.7.1.11). Catalysed by 6-phosphofructokinase 1: pfkA.
D-Tagatose 6-phosphate <=> D-Tagatose 1,6-bisphosphate. ITP + D-Tagatose 6-phosphate <=> IDP + D-Tagatose 1,6-bisphosphate (R03239, EC 2.7.1.11). Catalysed by 6-phosphofructokinase 1: pfkA.
Lactose => alpha-D-Glucose + D-Galactose. Lactose + H2O <=> alpha-D-Glucose + D-Galactose (R01678, EC 3.2.1.23). Catalysed by beta-galactosidase: QP022_01625.
alpha-D-Glucose <=> alpha-D-Glucose 6-phosphate. ATP + alpha-D-Glucose <=> ADP + alpha-D-Glucose 6-phosphate (R01786, EC 2.7.1.2). Catalysed by glucokinase: QP022_08775, QP022_00360.
Galactan => D-Galactose. Galactan + H2O <=> D-Galactose + Galactan (R01105, EC 3.2.1.23). Catalysed by beta-galactosidase: QP022_01625; beta-galactosidase: QP022_07985.
D-Glucose 1-phosphate <=> alpha-D-Glucose 6-phosphate (R00959, EC 5.4.2.2). Catalysed by phosphoglucomutase: QP022_06265.

This pathway is Galactose metabolism - Prevotella bivia.
KEGG pathway pbiv00052
Class: Metabolism > Carbohydrate metabolism
